Adenosylcobalamin biosynthesis in Mycolicibacterium insubricum

Class: Cofactor biosynthesis. Proteins placed by automatic annotation (unreviewed entries).

Sub-pathway: cob(II)yrinate a,c-diamide from precorrin-2 (aerobic route)
Step 9 of 10: hydrogenobyrinic acid a,c-diamide synthase (glutamine-hydrolyzing) (EC 6.3.5.9). Genes: cobB (BST26_10535, A0A1X0DE19)
  hydrogenobyrinate + 2 L-glutamine + 2 ATP + 2 H2O = hydrogenobyrinate a,c-diamide + 2 L-glutamate + 2 ADP + 2 phosphate + 2 H(+) [RHEA:12544]

Sub-pathway: adenosylcobalamin from cob(II)yrinate a,c-diamide
Step 2 of 7: corrinoid adenosyltransferase (EC 2.5.1.17). Genes: BST26_01640 (A0A1X0DM79)
  2 cob(II)yrinate a,c diamide + reduced [electron-transfer flavoprotein] + 2 ATP = 2 adenosylcob(III)yrinate a,c-diamide + 2 triphosphate + oxidized [electron-transfer flavoprotein] + 3 H(+) [RHEA:11528]
  2 cob(II)alamin + reduced [electron-transfer flavoprotein] + 2 ATP = 2 adenosylcob(III)alamin + 2 triphosphate + oxidized [electron-transfer flavoprotein] + 3 H(+) [RHEA:28671]
Step 5 of 7: adenosylcobinamide-phosphate guanylyltransferase (EC 2.7.7.62); adenosylcobinamide kinase (EC 2.7.1.156). Genes: BST26_15870 (A0A1X0D4Y9)
  adenosylcob(III)inamide phosphate + GTP + H(+) = adenosylcob(III)inamide-GDP + diphosphate [RHEA:22712]
  adenosylcob(III)inamide + GTP = adenosylcob(III)inamide phosphate + GDP + H(+) [RHEA:15765]
  adenosylcob(III)inamide + ATP = adenosylcob(III)inamide phosphate + ADP + H(+) [RHEA:15769]
Step 7 of 7: adenosylcobinamide-GDP ribazoletransferase (EC 2.7.8.26). Genes: cobS (BST26_15880, A0A1X0D6P5)
  alpha-ribazole 5'-phosphate + adenosylcob(III)inamide-GDP = adenosylcob(III)alamin 5'-phosphate + GMP + H(+) [RHEA:23560]
  alpha-ribazole + adenosylcob(III)inamide-GDP = adenosylcob(III)alamin + GMP + H(+) [RHEA:16049]

Not placed at a step:
Other members. Genes: cobD (BST26_14565, A0A1X0D7E4), cobQ (BST26_10570, A0A1X0DDY6), BST26_06455 (A0A1X0DHU5), BST26_06475 (A0A1X0DHV4), BST26_06470 (A0A1X0DHZ0), BST26_06445 (A0A1X0DI32), BST26_06450 (A0A1X0DIF9)
